Cell wall organisation > cutin and suberin > cutin polyester biosynthesis > cutin synthase (CD)
Physcomitrium patens, MapMan bin assignment (MapMan store resource 542)

Identifier: 21.9.5.2
Parent bin: Cell wall organisation > cutin and suberin > cutin polyester biosynthesis

Genes assigned to this bin (2):
- pp3c14_19530v3.1
- pp3c17_21660v3.1
